# Biotin metabolism - Citrobacter youngae
KEGG pathway cyo00780
Organism: Citrobacter youngae (Prokaryotes > Bacteria > Enterobacteria > Citrobacter)
Projected from a reference pathway through KEGG orthologs, so not all of it need apply to this organism.
Class: Metabolism > Metabolism of cofactors and vitamins

Biotin (vitamin H or vitamin B7) is the essential cofactor of biotin-dependent carboxylases, such as pyruvate carboxylase and acetyl-CoA carboxylase. Mammals cannot synthesize biotin, while in bacteria, fungi, and plants it is synthesized from pimelate thioester through different pathways. In E. coli and many organisms, pimelate thioester is derived from malonyl-ACP. The pathway starts with the methylation to malonyl-ACP methyl ester, followed by the fatty acid chain elongation cycle to form pimeloyl-ACP methyl ester, which is then demethylated to form pimeloyl-ACP. Pimeloyl-ACP is converted to biotin through the final four steps in the biotin bicyclic ring assembly, which are conserved among biotin-producing organisms. In B. subtilis, biotin is derived from pimeloyl-ACP formed by oxidative cleavage of long-chain acyl-ACPs. Some bacteria synthesize biotin from pimeloyl-CoA derived from pimelate. Biotin is covalently attached to biotin-dependent carboxylase by biotin protein ligase, also known as holocarboxylase synthase in mammals, to form an active holocarboxylase. After degradation of the biotinylated carboxylase into biocytin, it is further degraded by biotinidase to release free biotin, which is recycled in holocarboxylase synthesis. Biotin is catabolized by beta-oxidation of the valeric acid side chain or oxidation of sulfur in the heterocyclic ring.

Pimeloyl-ACP biosynthesis, BioC-BioH pathway, malonyl-ACP => pimeloyl-ACP (module M00572, complete in this genome):
1) Malonyl-[acyl-carrier protein] => Malonyl-[acp] methyl ester. S-Adenosyl-L-methionine + Malonyl-[acyl-carrier protein] <=> S-Adenosyl-L-homocysteine + Malonyl-[acp] methyl ester (R09543, EC 2.1.1.197). Catalysed by malonyl-CoA O-methyltransferase: CD187_16295.
2) Malonyl-[acp] methyl ester => 3-Ketoglutaryl-[acp] methyl ester. Malonyl-[acp] methyl ester + Malonyl-[acyl-carrier protein] <=> 3-Ketoglutaryl-[acp] methyl ester + CO2 + Acyl-carrier protein (R10115, EC 2.3.1.179, 2.3.1.41). Catalysed by 3-oxoacyl-[acyl-carrier-protein] synthase I: CD187_07520; 3-oxoacyl-[acyl-carrier-protein] synthase II: CD187_14455.
3) 3-Ketoglutaryl-[acp] methyl ester => 3-Hydroxyglutaryl-[acp] methyl ester. 3-Ketoglutaryl-[acp] methyl ester + NADPH + H+ <=> 3-Hydroxyglutaryl-[acp] methyl ester + NADP+ (R10116, EC 1.1.1.100). Catalysed by 3-oxoacyl-[acyl-carrier protein] reductase: fabG (CD187_14465).
4) 3-Hydroxyglutaryl-[acp] methyl ester => Enoylglutaryl-[acp] methyl ester. 3-Hydroxyglutaryl-[acp] methyl ester <=> Enoylglutaryl-[acp] methyl ester + H2O (R10117, EC 4.2.1.59). Catalysed by 3-hydroxyacyl-[acyl-carrier-protein] dehydratase: fabZ (CD187_19585).
5) Enoylglutaryl-[acp] methyl ester => Glutaryl-[acp] methyl ester. Enoylglutaryl-[acp] methyl ester + NADPH + H+ <=> Glutaryl-[acp] methyl ester + NADP+ (R10118, EC 1.3.1.10). Catalysed by enoyl-[acyl-carrier protein] reductase I: CD187_11005.
6) Glutaryl-[acp] methyl ester => 3-Ketopimeloyl-[acp] methyl ester. Glutaryl-[acp] methyl ester + Malonyl-[acyl-carrier protein] <=> 3-Ketopimeloyl-[acp] methyl ester + CO2 + Acyl-carrier protein (R10119, EC 2.3.1.179, 2.3.1.41). Catalysed by 3-oxoacyl-[acyl-carrier-protein] synthase I: CD187_07520; 3-oxoacyl-[acyl-carrier-protein] synthase II: CD187_14455.
7) 3-Ketopimeloyl-[acp] methyl ester => 3-Hydroxypimeloyl-[acp] methyl ester. 3-Ketopimeloyl-[acp] methyl ester + NADPH + H+ <=> 3-Hydroxypimeloyl-[acp] methyl ester + NADP+ (R10120, EC 1.1.1.100). Catalysed by 3-oxoacyl-[acyl-carrier protein] reductase: fabG.
8) 3-Hydroxypimeloyl-[acp] methyl ester => Enoylpimeloyl-[acp] methyl ester. 3-Hydroxypimeloyl-[acp] methyl ester <=> Enoylpimeloyl-[acp] methyl ester + H2O (R10121, EC 4.2.1.59). Catalysed by 3-hydroxyacyl-[acyl-carrier-protein] dehydratase: fabZ.
9) Enoylpimeloyl-[acp] methyl ester => Pimeloyl-[acyl-carrier protein] methyl ester. Enoylpimeloyl-[acp] methyl ester + NADPH + H+ <=> Pimeloyl-[acyl-carrier protein] methyl ester + NADP+ (R10122, EC 1.3.1.10). Catalysed by enoyl-[acyl-carrier protein] reductase I: CD187_11005.
10) Pimeloyl-[acyl-carrier protein] methyl ester => Pimeloyl-[acyl-carrier protein]. Pimeloyl-[acyl-carrier protein] methyl ester + H2O <=> Pimeloyl-[acyl-carrier protein] + Methanol (R09725, EC 3.1.1.85). Catalysed by pimeloyl-[acyl-carrier protein] methyl ester esterase: bioH (CD187_01515).

Biotin biosynthesis, pimeloyl-ACP/CoA => biotin (module M00123, complete in this genome):
1) Pimeloyl-[acyl-carrier protein] => 8-Amino-7-oxononanoate. Pimeloyl-[acyl-carrier protein] + L-Alanine <=> 8-Amino-7-oxononanoate + Acyl-carrier protein + CO2 (R10124, EC 2.3.1.47). Catalysed by 8-amino-7-oxononanoate synthase: bioF (CD187_16300).
2) New starting compound: Pimeloyl-CoA => 8-Amino-7-oxononanoate. Pimeloyl-CoA + L-Alanine <=> 8-Amino-7-oxononanoate + CoA + CO2 (R03210, EC 2.3.1.47). Catalysed by 8-amino-7-oxononanoate synthase: bioF.
3) 8-Amino-7-oxononanoate => 7,8-Diaminononanoate. S-Adenosyl-L-methionine + 8-Amino-7-oxononanoate <=> S-Adenosyl-4-methylthio-2-oxobutanoate + 7,8-Diaminononanoate (R03231, EC 2.6.1.62). Catalysed by adenosylmethionine---8-amino-7-oxononanoate aminotransferase: CD187_16310.
4) 7,8-Diaminononanoate => Dethiobiotin. ATP + 7,8-Diaminononanoate + CO2 <=> ADP + Orthophosphate + Dethiobiotin (R03182, EC 6.3.3.3). Catalysed by dethiobiotin synthetase: CD187_12425, CD187_16290.
5) Dethiobiotin => Biotin. Dethiobiotin + Sulfur donor + 2 S-Adenosyl-L-methionine + 2 e- + 2 H+ <=> Biotin + 2 L-Methionine + 2 5'-Deoxyadenosine (R01078, EC 2.8.1.6). Catalysed by biotin synthase: CD187_16305.

Further reactions:
8-Amino-7-(carboxyamino)nonanoate => Dethiobiotin. 8-Amino-7-(carboxyamino)nonanoate + ATP <=> Dethiobiotin + ADP + Orthophosphate (R12934, EC 6.3.3.3). Catalysed by dethiobiotin synthetase: CD187_12425, CD187_16290.
Biotin => Biotinyl-5'-AMP. ATP + Biotin <=> Diphosphate + Biotinyl-5'-AMP (R01074, EC 6.3.4.15). Catalysed by BirA family transcriptional regulator, biotin operon repressor / biotin---[acetyl-CoA-carboxylase] ligase: CD187_22810.
Biotinyl-5'-AMP => Holo-[carboxylase]. Biotinyl-5'-AMP + Apo-[carboxylase] <=> AMP + Holo-[carboxylase] (R05145, EC 6.3.4.15). Catalysed by BirA family transcriptional regulator, biotin operon repressor / biotin---[acetyl-CoA-carboxylase] ligase: CD187_22810.
Biotin sulfoxide => Biotin. Biotin sulfoxide + NADPH + H+ <=> Biotin + NADP+ + H2O (R10127, EC 1.-.-.-). Catalysed by biotin/methionine sulfoxide reductase: CD187_00920.

Modules complete in this genome:
Biotin biosynthesis, pimeloyl-ACP/CoA => biotin (M00123)
Pimeloyl-ACP biosynthesis, BioC-BioH pathway, malonyl-ACP => pimeloyl-ACP (M00572)
